MapMan bin: External stimuli response > pathogen > pattern-triggered immunity (PTI) network > bacterial elicitor response > FLS2-BAK1 flagellin receptor complex
Species: Ceratophyllum demersum
Database: MapMan bin assignment (PLAZA 5.0)
Identifier: 26.9.1.1.1
Parent bin: External stimuli response > pathogen > pattern-triggered immunity (PTI) network > bacterial elicitor response
Child terms with annotated genes: External stimuli response > pathogen > pattern-triggered immunity (PTI) network > bacterial elicitor response > FLS2-BAK1 flagellin receptor complex > co-receptor kinase component (BAK1) (3); External stimuli response > pathogen > pattern-triggered immunity (PTI) network > bacterial elicitor response > FLS2-BAK1 flagellin receptor complex > dynamically associated protein kinase (BIK1) (5)

External stimuli response > pathogen > pattern-triggered immunity (PTI) network > bacterial elicitor response > FLS2-BAK1 flagellin receptor complex > co-receptor kinase component (BAK1) (3):
CDE02G0290, CDE08G0170, CDE05G2201

External stimuli response > pathogen > pattern-triggered immunity (PTI) network > bacterial elicitor response > FLS2-BAK1 flagellin receptor complex > dynamically associated protein kinase (BIK1) (5):
CDE04G1462, CDE08G1225, CDE07G1770, CDE02G2815, CDE09G0287
